Organism: Corynebacterium ureicelerivorans. Proteins placed by automatic annotation (unreviewed entries).

Sub-pathway: AMP from ADP
Step 1 of 1: adenylate kinase (EC 2.7.4.3). Genes: adk (CUREI_01730, A0A077HNF5)
  AMP + ATP = 2 ADP [RHEA:12973]

Sub-pathway: AMP from adenine
Step 1 of 1: adenine phosphoribosyltransferase (EC 2.4.2.7). Genes: apt (CUREI_06725, A0A077HQR3)
  AMP + diphosphate = 5-phospho-alpha-D-ribose 1-diphosphate + adenine [RHEA:16609]

Pathway: AMP biosynthesis via salvage pathway (purine metabolism) in Corynebacterium ureicelerivorans.
